Organism: Kribbella shirazensis. Proteins placed by automatic annotation (unreviewed entries).

Member: assimilatory sulfite reductase (ferredoxin) (EC 1.8.7.1). Genes: BJY22_007931 (A0A7X5VJ70)
  hydrogen sulfide + 6 oxidized [2Fe-2S]-[ferredoxin] + 3 H2O = sulfite + 6 reduced [2Fe-2S]-[ferredoxin] + 7 H(+) [RHEA:23132]

Pathway: nitrate reduction (assimilation) (nitrogen metabolism) in Kribbella shirazensis.
